AMP biosynthesis via de novo pathway in Paracoccus denitrificans PD1222

Class: Purine metabolism. Proteins placed by automatic annotation (unreviewed entries).

Sub-pathway: AMP from IMP
Step 2 of 2: adenylosuccinate lyase (EC 4.3.2.2). Genes: Pden_4463 (A1BAI3)
  (2S)-2-[5-amino-1-(5-phospho-beta-D-ribosyl)imidazole-4-carboxamido]succinate = 5-amino-1-(5-phospho-beta-D-ribosyl)imidazole-4-carboxamide + fumarate [RHEA:23920]
  N(6)-(1,2-dicarboxyethyl)-AMP = fumarate + AMP [RHEA:16853]
